EMBL GEMs Cellulomonas marina CGMCC 4 6945: Glycerophospholipid metabolism
Organism: Cellulomonas marina CGMCC 4 6945
60 reactions and 14 genes.
The model file names no subsystems; reactions are grouped by the subsystem or pathway that their identifiers have in BiGG, VMH, KEGG or MetaCyc, so a group may be only a fragment of its pathway.

- 2-Acyl-sn-glycero-3-phosphoethanolamine (n-C12:0) + ATP + Dodecanoate (n-C12:0) -> AMP + Phosphatidylethanolamine (didodecanoyl, n-C12:0) + Diphosphate in the cytosol. 2-acyl-glycerophospho-ethanolamine acyltransferase (n-C12:0), encoded by WP_090031724.1.
- 2-Acyl-sn-glycero-3-phosphoethanolamine (n-C14:0) + ATP + Tetradecanoate (n-C14:0) -> AMP + Phosphatidylethanolamine (ditetradecanoyl, n-C14:0) + Diphosphate in the cytosol. 2-acyl-glycerophospho-ethanolamine acyltransferase (n-C14:0), encoded by WP_090031724.1.
- 2-Acyl-sn-glycero-3-phosphoglycerol (n-C12:0) + ATP + Dodecanoate (n-C12:0) -> AMP + Phosphatidylglycerol (didodecanoyl, n-C12:0) + Diphosphate in the cytosol. 2-acyl-glycerophospho-glycerol acyltransferase (n-C12:0), encoded by WP_090031724.1.
- 2-Acyl-sn-glycero-3-phosphoglycerol (n-C14:0) + ATP + Tetradecanoate (n-C14:0) -> AMP + Phosphatidylglycerol (ditetradecanoyl, n-C14:0) + Diphosphate in the cytosol. 2-acyl-glycerophospho-glycerol acyltransferase (n-C14:0), encoded by WP_090031724.1.
- H+ + Phosphate + Cis-tetradec-7-enoyl-[acyl-carrier protein] (n-C14:1) -> Acyl carrier protein + Tetradecanoyl-phosphate (n-C14:1) in the cytosol. Acyl-(acyl carrier protein):phosphate acyltransferase (C14:1), no gene assigned.
- H2O + Tetradecanoyl-phosphate (n-C14:1) -> 2 H+ + Phosphate + Tetradecenoate (n-C14:1) in the cytosol. Acylphosphatase (C14:1), encoded by WP_090029850.1.
- 2-Acyl-sn-glycero-3-phosphoethanolamine (n-C14:1) + ATP + Tetradecenoate (n-C14:1) -> AMP + Phosphatidylethanolamine (ditetradec-7-enoyl, n-C14:1) + Diphosphate in the cytosol. 2-acyl-glycerophospho-ethanolamine acyltransferase (n-C14:1), encoded by WP_090031724.1.
- 2-Acyl-sn-glycero-3-phosphoglycerol (n-C14:1) + ATP + Tetradecenoate (n-C14:1) -> AMP + Phosphatidylglycerol (ditetradec-7-enoyl, n-C14:1) + Diphosphate in the cytosol. 2-acyl-glycerophospho-glycerol acyltransferase (n-C14:1), encoded by WP_090031724.1.
- H+ + Cis-hexadec-9-enoyl-[acyl-carrier protein] (n-C16:1) + Phosphate -> Acyl carrier protein + Hexadecanoyl-phosphate (n-C16:1) in the cytosol. Acyl-(acyl carrier protein):phosphate acyltransferase (C16:1), no gene assigned.
- H2O + Hexadecanoyl-phosphate (n-C16:1) -> 2 H+ + Hexadecenoate (n-C16:1) + Phosphate in the cytosol. Acylphosphatase (C16:1), encoded by WP_090029850.1.
- 2-Acyl-sn-glycero-3-phosphoethanolamine (n-C16:1) + ATP + Hexadecenoate (n-C16:1) -> AMP + Phosphatidylethanolamine (dihexadec-9enoyl, n-C16:1) + Diphosphate in the cytosol. 2-acyl-glycerophospho-ethanolamine acyltransferase (n-C16:1), encoded by WP_090031724.1.
- 2-Acyl-sn-glycero-3-phosphoglycerol (n-C16:1) + ATP + Hexadecenoate (n-C16:1) -> AMP + Phosphatidylglycerol (dihexadec-9-enoyl, n-C16:1) + Diphosphate in the cytosol. 2-acyl-glycerophospho-glycerol acyltransferase (n-C16:1), encoded by WP_090031724.1.
- H+ + Octadecanoyl-ACP (n-C18:0ACP) + Phosphate -> Acyl carrier protein + Octadecanoyl-phosphate (n-C18:0) in the cytosol. Acyl-(acyl carrier protein):phosphate acyltransferase (C18:0), no gene assigned.
- H2O + Octadecanoyl-phosphate (n-C18:0) -> 2 H+ + Octadecanoate (n-C18:0) + Phosphate in the cytosol. Acylphosphatase (C18:0), encoded by WP_090029850.1.
- 2-Acyl-sn-glycero-3-phosphoethanolamine (n-C18:0) + ATP + Octadecanoate (n-C18:0) -> AMP + Phosphatidylethanolamine (dioctadecanoyl, n-C18:0) + Diphosphate in the cytosol. 2-acyl-glycerophospho-ethanolamine acyltransferase (n-C18:0) (EC 2.3.1.40), encoded by WP_090031724.1.
- 2-Acyl-sn-glycero-3-phosphoglycerol (n-C18:0) + ATP + Octadecanoate (n-C18:0) -> AMP + Phosphatidylglycerol (dioctadecanoyl, n-C18:0) + Diphosphate in the cytosol. 2-acyl-glycerophospho-glycerol acyltransferase (n-C18:0), encoded by WP_090031724.1.
- H+ + Cis-octadec-11-enoyl-[acyl-carrier protein] (n-C18:1) + Phosphate -> Acyl carrier protein + Octadecanoyl-phosphate (n-C18:1) in the cytosol. Acyl-(acyl carrier protein):phosphate acyltransferase (C18:1), no gene assigned.
- H2O + Octadecanoyl-phosphate (n-C18:1) -> 2 H+ + Octadecenoate (n-C18:1) + Phosphate in the cytosol. Acylphosphatase (C18:1), encoded by WP_090029850.1.
- 2-Acyl-sn-glycero-3-phosphoethanolamine (n-C18:1) + ATP + Octadecenoate (n-C18:1) -> AMP + Phosphatidylethanolamine (dioctadec-11-enoyl, n-C18:1) + Diphosphate in the cytosol. 2-acyl-glycerophospho-ethanolamine acyltransferase (n-C18:1), encoded by WP_090031724.1.
- 2-Acyl-sn-glycero-3-phosphoglycerol (n-C18:1) + ATP + Octadecenoate (n-C18:1) -> AMP + Phosphatidylglycerol (dioctadec-11-enoyl, n-C18:1) + Diphosphate in the cytosol. 2-acyl-glycerophospho-glycerol acyltransferase (n-C18:1), encoded by WP_090031724.1.
- Acetol + H+ + Nicotinamide adenine dinucleotide - reduced -> (R)-Propane-1,2-diol + Nicotinamide adenine dinucleotide in the cytosol. Aldose reductase (acetol), no gene assigned.
- 1,2-Diacyl-sn-glycerol (didodecanoyl, n-C12:0) + ATP -> ADP + H+ + 1,2-didodecanoyl-sn-glycerol 3-phosphate in the cytosol. Diacylglycerol kinase (n-C12:0), encoded by WP_090033974.1.
- 1,2-Diacyl-sn-glycerol (ditetradecanoyl, n-C14:0) + ATP -> ADP + H+ + 1,2-ditetradecanoyl-sn-glycerol 3-phosphate in the cytosol. Diacylglycerol kinase (n-C14:0), encoded by WP_090033974.1.
- 1,2-Diacyl-sn-glycerol (ditetradec-7-enoyl, n-C14:1) + ATP -> ADP + H+ + 1,2-ditetradec-7-enoyl-sn-glycerol 3-phosphate in the cytosol. Diacylglycerol kinase (n-C14:1), encoded by WP_090033974.1.
- 1,2-Diacyl-sn-glycerol (dihexadecanoyl, n-C16:0) + ATP -> ADP + H+ + 1,2-dihexadecanoyl-sn-glycerol 3-phosphate in the cytosol. Diacylglycerol kinase (n-C16:0) (EC 2.7.1.107), encoded by WP_090033974.1.
- CTP + H+ + 1,2-dihexadecanoyl-sn-glycerol 3-phosphate -> CDP-1,2-dihexadecanoylglycerol + Diphosphate in the cytosol. CDP-diacylglycerol synthetase (n-C16:0) (EC 2.7.7.41), encoded by WP_090030138.1.
- CDP-1,2-dihexadecanoylglycerol + Myo-Inositol -> CMP + H+ + Phosphatidyl 1D myo inositol in the cytosol. CDPPT160, encoded by WP_090030854.1.
- CDP-1,2-dihexadecanoylglycerol + Glycerol 3-phosphate -> CMP + H+ + Phosphatidylglycerophosphate (dihexadecanoyl, n-C16:0) in the cytosol. Phosphatidylglycerol synthase (n-C16:0) (EC 2.7.8.5), encoded by WP_090030513.1 or WP_090033982.1.
- 1,2-Diacyl-sn-glycerol (dihexadec-9-enoyl, n-C16:1) + ATP -> ADP + H+ + 1,2-dihexadec-9-enoyl-sn-glycerol 3-phosphate in the cytosol. Diacylglycerol kinase (n-C16:1), encoded by WP_090033974.1.
- 1,2-Diacyl-sn-glycerol (dioctadecanoyl, n-C18:0) + ATP -> ADP + H+ + 1,2-dioctadecanoyl-sn-glycerol 3-phosphate in the cytosol. Diacylglycerol kinase (n-C18:0), encoded by WP_090033974.1.
- 1,2-Diacyl-sn-glycerol (dioctadec-11-enoyl, n-C18:1) + ATP -> ADP + H+ + 1,2-dioctadec-11-enoyl-sn-glycerol 3-phosphate in the cytosol. Diacylglycerol kinase (n-C18:1), encoded by WP_090033974.1.
- Sn-Glycero-3-phosphoethanolamine + H2O -> Ethanolamine + Glycerol 3-phosphate + H+ in the cytosol. Glycerophosphodiester phosphodiesterase (Glycerophosphoethanolamine) (EC 3.1.4.46), encoded by WP_090032299.1 or WP_090033487.1 or WP_090034272.1 or WP_090034515.1.
- Glycerol 3-phosphate + Palmitoyl-ACP (n-C16:0ACP) -> 1-hexadecanoyl-sn-glycerol 3-phosphate + Acyl carrier protein in the cytosol. Glycerol-3-phosphate acyltransferase (C16:0) (EC 2.3.1.15), no gene assigned.
- 1-hexadecanoyl-sn-glycerol 3-phosphate + Palmitoyl-ACP (n-C16:0ACP) -> Acyl carrier protein + 1,2-dihexadecanoyl-sn-glycerol 3-phosphate in the cytosol. 1-hexadecanoyl-sn-glycerol 3-phosphate O-acyltransferase (n-C16:0) (EC 2.3.1.51), encoded by WP_090030710.1.
- Glycerol 3-phosphate + Nicotinamide adenine dinucleotide <-> Dihydroxyacetone phosphate + H+ + Nicotinamide adenine dinucleotide - reduced in the cytosol. Glycerol-3-phosphate dehydrogenase (NAD) (EC 1.1.1.94), encoded by WP_090031152.1 or WP_090032852.1.
- 2-Acyl-sn-glycero-3-phosphoglycerol (n-C16:0) + H2O -> Glycerophosphoglycerol + H+ + Hexadecanoate (n-C16:0) in the cytosol. Lysophospholipase L2 (2-acylglycerophosphoglycerol, n-C16:0), no gene assigned.
- Glycerophosphoglycerol + H2O -> Glycerol + Glycerol 3-phosphate + H+ in the cytosol. Glycerophosphodiester phosphodiesterase (Glycerophosphoglycerol) (EC 3.1.4.46), encoded by WP_090034272.1 or WP_090034515.1.
- 2-Acyl-sn-glycero-3-phosphoethanolamine (n-C16:0) + ATP + Hexadecanoate (n-C16:0) -> AMP + Phosphatidylethanolamine (dihexadecanoyl, n-C16:0) + Diphosphate in the cytosol. 2-acyl-glycerophospho-ethanolamine acyltransferase (n-C16:0) (EC 2.3.1.40), encoded by WP_090031724.1.
- 2-Acyl-sn-glycero-3-phosphoglycerol (n-C16:0) + ATP + Hexadecanoate (n-C16:0) -> AMP + Phosphatidylglycerol (dihexadecanoyl, n-C16:0) + Diphosphate in the cytosol. 2-acyl-glycerophospho-glycerol acyltransferase (n-C16:0), encoded by WP_090031724.1.
- H2O + 1,2-didodecanoyl-sn-glycerol 3-phosphate -> 1,2-Diacyl-sn-glycerol (didodecanoyl, n-C12:0) + Phosphate in the periplasm. Phosphatidate phosphatase (periplasmic, n-C12:0), no gene assigned.
- H2O + 1,2-ditetradecanoyl-sn-glycerol 3-phosphate -> 1,2-Diacyl-sn-glycerol (ditetradecanoyl, n-C14:0) + Phosphate in the periplasm. Phosphatidate phosphatase (periplasmic, n-C14:0), no gene assigned.
- H2O + 1,2-ditetradec-7-enoyl-sn-glycerol 3-phosphate -> 1,2-Diacyl-sn-glycerol (ditetradec-7-enoyl, n-C14:1) + Phosphate in the periplasm. Phosphatidate phosphatase (periplasmic, n-C14:1), no gene assigned.
- H2O + 1,2-dihexadec-9-enoyl-sn-glycerol 3-phosphate -> 1,2-Diacyl-sn-glycerol (dihexadec-9-enoyl, n-C16:1) + Phosphate in the periplasm. Phosphatidate phosphatase (periplasmic, n-C16:1), no gene assigned.
- H2O + 1,2-dioctadecanoyl-sn-glycerol 3-phosphate -> 1,2-Diacyl-sn-glycerol (dioctadecanoyl, n-C18:0) + Phosphate in the periplasm. Phosphatidate phosphatase (periplasmic, n-C18:0), no gene assigned.
- H2O + 1,2-dioctadec-11-enoyl-sn-glycerol 3-phosphate -> 1,2-Diacyl-sn-glycerol (dioctadec-11-enoyl, n-C18:1) + Phosphate in the periplasm. Phosphatidate phosphatase (periplasmic, n-C18:1), no gene assigned.
- H2O + Phosphatidylglycerophosphate (dihexadecanoyl, n-C16:0) -> Phosphatidylglycerol (dihexadecanoyl, n-C16:0) + Phosphate in the periplasm. Phosphatidylglycerol phosphate phosphatase (periplasm, n-C16:0) (EC 3.1.3.27), no gene assigned.
- H2O + Phosphatidylglycerol (dihexadecanoyl, n-C16:0) -> 2-Acyl-sn-glycero-3-phosphoglycerol (n-C16:0) + H+ + Hexadecanoate (n-C16:0) in the periplasm. Phospholipase A1 (phosphatidylglycerol, n-C16:0) (periplasm), no gene assigned.
- H2O + Phosphatidylethanolamine (didodecanoyl, n-C12:0) -> 2-Acyl-sn-glycero-3-phosphoethanolamine (n-C12:0) + Dodecanoate (n-C12:0) + H+ in the periplasm. Phospholipase A1 (phosphatidylethanolamine, n-C12:0) (periplasm), no gene assigned.
- H2O + Phosphatidylethanolamine (ditetradecanoyl, n-C14:0) -> 2-Acyl-sn-glycero-3-phosphoethanolamine (n-C14:0) + H+ + Tetradecanoate (n-C14:0) in the periplasm. Phospholipase A1 (phosphatidylethanolamine, n-C14:0) (periplasm), no gene assigned.
- H2O + Phosphatidylethanolamine (ditetradec-7-enoyl, n-C14:1) -> 2-Acyl-sn-glycero-3-phosphoethanolamine (n-C14:1) + H+ + Tetradecenoate (n-C14:1) in the periplasm. Phospholipase A1 (phosphatidylethanolamine, n-C14:1) (periplasm), no gene assigned.
- H2O + Phosphatidylethanolamine (dihexadecanoyl, n-C16:0) -> 2-Acyl-sn-glycero-3-phosphoethanolamine (n-C16:0) + H+ + Hexadecanoate (n-C16:0) in the periplasm. Phospholipase A1 (phosphatidylethanolamine, n-C16:0) (periplasm) (EC 3.1.1.32), no gene assigned.
- H2O + Phosphatidylethanolamine (dihexadec-9enoyl, n-C16:1) -> 2-Acyl-sn-glycero-3-phosphoethanolamine (n-C16:1) + H+ + Hexadecenoate (n-C16:1) in the periplasm. Phospholipase A1 (phosphatidylethanolamine, n-C16:1) (periplasm), no gene assigned.
- H2O + Phosphatidylethanolamine (dioctadecanoyl, n-C18:0) -> 2-Acyl-sn-glycero-3-phosphoethanolamine (n-C18:0) + H+ + Octadecanoate (n-C18:0) in the periplasm. Phospholipase A1 (phosphatidylethanolamine, n-C18:0) (periplasm) (EC 3.1.1.32), no gene assigned.
- H2O + Phosphatidylethanolamine (dioctadec-11-enoyl, n-C18:1) -> 2-Acyl-sn-glycero-3-phosphoethanolamine (n-C18:1) + H+ + Octadecenoate (n-C18:1) in the periplasm. Phospholipase A1 (phosphatidylethanolamine, n-C18:1) (periplasm), no gene assigned.
- H2O + Phosphatidylglycerol (didodecanoyl, n-C12:0) -> 2-Acyl-sn-glycero-3-phosphoglycerol (n-C12:0) + Dodecanoate (n-C12:0) + H+ in the periplasm. Phospholipase A1 (phosphatidylglycerol, n-C12:0) (periplasm), no gene assigned.
- H2O + Phosphatidylglycerol (ditetradecanoyl, n-C14:0) -> 2-Acyl-sn-glycero-3-phosphoglycerol (n-C14:0) + H+ + Tetradecanoate (n-C14:0) in the periplasm. Phospholipase A1 (phosphatidylglycerol, n-C14:0) (periplasm), no gene assigned.
- H2O + Phosphatidylglycerol (ditetradec-7-enoyl, n-C14:1) -> 2-Acyl-sn-glycero-3-phosphoglycerol (n-C14:1) + H+ + Tetradecenoate (n-C14:1) in the periplasm. Phospholipase A1 (phosphatidylglycerol, n-C14:1) (periplasm), no gene assigned.
- H2O + Phosphatidylglycerol (dihexadec-9-enoyl, n-C16:1) -> 2-Acyl-sn-glycero-3-phosphoglycerol (n-C16:1) + H+ + Hexadecenoate (n-C16:1) in the periplasm. Phospholipase A1 (phosphatidylglycerol, n-C16:1) (periplasm), no gene assigned.
- H2O + Phosphatidylglycerol (dioctadecanoyl, n-C18:0) -> 2-Acyl-sn-glycero-3-phosphoglycerol (n-C18:0) + H+ + Octadecanoate (n-C18:0) in the periplasm. Phospholipase A1 (phosphatidylglycerol, n-C18:0) (periplasm), no gene assigned.
- H2O + Phosphatidylglycerol (dioctadec-11-enoyl, n-C18:1) -> 2-Acyl-sn-glycero-3-phosphoglycerol (n-C18:1) + H+ + Octadecenoate (n-C18:1) in the periplasm. Phospholipase A1 (phosphatidylglycerol, n-C18:1) (periplasm), no gene assigned.